Type IV secretion system in Moellerella wisconsensis W65

Genome GCF_022592395.1 (Gammaproteobacteria); 3 of 18 orthologous groups present.

- VirB4, Type IV secretion system ATPase VirB4 (COG3451): MNY66_RS16070 (WP_067421653.1, 829 aa)
- VirD4, Type IV secretion/DNA transfer system ATPase VirD4/TraG/TraD (COG3505): MNY66_RS16005 (WP_235845275.1, 649 aa)
- TraF, Type IV secretion/DNA transfer system protease TraF (COG4959): MNY66_RS16080 (WP_067421658.1, 176 aa)
Not found in this genome: VirB1 (COG6031), VirB2 (COG3838), VirB3 (COG3702), VirB5 (COG6032), VirB6 (COG3704), VirB7 (COG6033), VirB8 (COG3736), VirB9 (COG3504), VirB10 (COG2948), VirB11 (COG0630), VirD2 (COG3843), VirJ (COG3946), TrbD (COG5268), TrbF (COG3701), TrbL (COG3846)
